AGORA2 Brevibacterium linens BL2: Purine catabolism
Organism: Brevibacterium linens BL2
15 reactions and 16 genes.

reaction | equation | compartment | EC | gene rule | PMID
Adenosine Deaminase | Adenosine + H2O + H+ -> Inosine + Ammonium | cytosol | 3.5.4.4 | g.878.peg.2876 | -
Purine-Nucleoside Phosphorylase (Inosine) | Inosine + phosphate <-> Hypoxanthine + alpha-D-Ribose 1-phosphate | cytosol | 2.4.2.1, 2.4.2.15 | g.878.peg.3002 | -
Purine-Nucleoside Phosphorylase (Deoxyinosine) | Deoxyinosine + phosphate <-> 2-Deoxy-D-ribose 1-phosphate + Hypoxanthine | cytosol | 2.4.2.1, 2.4.2.4 | g.878.peg.3002 | -
Purine-Nucleoside Phosphorylase (Deoxyadenosine) | 2-deoxyadenosine + phosphate <-> 2-Deoxy-D-ribose 1-phosphate + Adenine | cytosol | 2.4.2.1 | g.878.peg.3002 | -
Purine-Nucleoside Phosphorylase (Deoxyguanosine) | Deoxyguanosine + phosphate <-> 2-Deoxy-D-ribose 1-phosphate + Guanine | cytosol | 2.4.2.1, 2.4.2.4 | g.878.peg.3002 | -
Guanine Deaminase | Guanine + H2O + H+ -> Ammonium + Xanthine | cytosol | 3.5.4.3 | (g.878.peg.2805 or g.878.peg.114) or g.878.peg.2876 | -
xanthine phosphoribosyltransferase | 5-Phospho-alpha-D-ribose 1-diphosphate + Xanthine -> Diphosphate + Xanthosine 5-phosphate | cytosol | 2.4.2.22, 2.4.2.8 | g.878.peg.196 or g.878.peg.2713 | -
Xanthine:NAD+ Oxidoreductase | H2O + NAD+ + Xanthine -> H+ + NADH + Urate | cytosol | 1.17.1.4 | g.878.peg.1816 or g.878.peg.1304 or (g.878.peg.1370 and unknown genes | -
Purine-Nucleoside Phosphorylase (Guanosine) | Guanosine + phosphate <-> Guanine + alpha-D-Ribose 1-phosphate | cytosol | 2.4.2.1, 2.4.2.15 | g.878.peg.3002 | -
adenosine hydrolase | Adenosine + H2O -> Adenine + D-ribose | cytosol | 3.2.2.8 | g.878.peg.1374 or g.878.peg.2991 | -
allantoinase | Allantoin + H2O -> allantoate + H+ | cytosol | 3.5.2.5 | g.878.peg.19 | -
5-Nucleotidase (IMP) | H2O + IMP -> Inosine + phosphate | cytosol | 3.1.3.5, 3.1.3.99 | g.878.peg.1585 or g.878.peg.1534 | -
Ureidoglycine aminohydrolase | H2O + Ureidoglycine <-> Ammonium + (-)-Ureidoglycolate | cytosol | 3.5.3.26 | g.878.peg.3638 | -
ureidoglycolate dehydrogenase | NAD+ + (-)-Ureidoglycolate -> H+ + NADH + Oxalureate | cytosol | 1.1.1.154 | g.878.peg.1336 or g.878.peg.1336 | -
(S)-urdglyc[c]:nad[c]P+ oxidoreductase | NADP+ + (-)-Ureidoglycolate <-> H+ + NADPH + Oxalureate | cytosol | 1.1.1.154 | g.878.peg.1336 or g.878.peg.1336 | -

Genes: g.878.peg.2876, g.878.peg.1374, g.878.peg.2991, g.878.peg.19, g.878.peg.2805, g.878.peg.114, g.878.peg.1585, g.878.peg.1534, g.878.peg.3002, g.878.peg.3638, g.878.peg.1336, g.878.peg.196, g.878.peg.2713, g.878.peg.1816, g.878.peg.1304, g.878.peg.1370